# RNA processing > RNA modification > pseudouridylation

Organism: Panicum hallii
Source: MapMan bin assignment (PLAZA 5.0)

RNA processing > RNA modification > pseudouridylation > tRNA pseudouridine synthase (TruA) (5):
- Pahal.1G341500
- Pahal.3G054600
- Pahal.4G054200
- Pahal.9G447600
- Pahal.9G473800

RNA processing > RNA modification > pseudouridylation > tRNA pseudouridine synthase (TruB) (1):
- Pahal.3G088400

RNA processing > RNA modification > pseudouridylation > tRNA pseudouridine synthase (TruD) (2):
Pahal.2G458500 Pahal.3G216400

RNA processing > RNA modification > pseudouridylation > dual-specificity tRNA/rRNA pseudouridine synthase (RluA) (6):
Pahal.1G243900, Pahal.2G147200, Pahal.3G460100, Pahal.4G011900, Pahal.6G267500, Pahal.9G504500

RNA processing > RNA modification > pseudouridylation > tRNA pseudouridine synthase (Pus10) (1):
Pahal.7G252800

Identifier: 16.5.3
Parent bin: RNA processing > RNA modification
Child terms with annotated genes: RNA processing > RNA modification > pseudouridylation > tRNA pseudouridine synthase (TruA) (5); RNA processing > RNA modification > pseudouridylation > tRNA pseudouridine synthase (TruB) (1); RNA processing > RNA modification > pseudouridylation > tRNA pseudouridine synthase (TruD) (2); RNA processing > RNA modification > pseudouridylation > dual-specificity tRNA/rRNA pseudouridine synthase (RluA) (6); RNA processing > RNA modification > pseudouridylation > tRNA pseudouridine synthase (Pus10) (1)
